Organism: Vespula pensylvanica. Proteins placed by automatic annotation (unreviewed entries).

Member: glycogen(starch) synthase (EC 2.4.1.11). Genes: H0235_008489 (A0A834NZU8)
  [(1->4)-alpha-D-glucosyl](n) + UDP-alpha-D-glucose = [(1->4)-alpha-D-glucosyl](n+1) + UDP + H(+) [RHEA:18549]
Member: UTP--glucose-1-phosphate uridylyltransferase (EC 2.7.7.9). Genes: H0235_005813 (A0A834P5D2)
  alpha-D-glucose 1-phosphate + UTP + H(+) = UDP-alpha-D-glucose + diphosphate [RHEA:19889]

Pathway: glycogen biosynthesis (glycan biosynthesis) in Vespula pensylvanica.
